Redox homeostasis > tocopherol biosynthesis
Davidia involucrata, MapMan bin assignment (PLAZA 5.0)

Identifier: 10.6
Parent bin: Redox homeostasis
Child terms with annotated genes: Redox homeostasis > tocopherol biosynthesis > tyrosine aminotransferase (3); Redox homeostasis > tocopherol biosynthesis > 4-hydroxyphenylpyruvate dioxygenase (HPPD) (4); Redox homeostasis > tocopherol biosynthesis > homogentisate phytyltransferase (VTE2/HPT) (3); Redox homeostasis > tocopherol biosynthesis > MPBQ-methyltransferase (VTE3) (3); Redox homeostasis > tocopherol biosynthesis > tocopherol cyclase (VTE1/TC) (1); Redox homeostasis > tocopherol biosynthesis > gamma-tocopherol methyltransferase (VTE4/TMT) (1); Redox homeostasis > tocopherol biosynthesis > phytol kinase (VTE5) (3); Redox homeostasis > tocopherol biosynthesis > phytyl-phosphate kinase (VTE6) (1)

Redox homeostasis > tocopherol biosynthesis > tyrosine aminotransferase (3):
Dinv10159 Dinv14940 Dinv20206

Redox homeostasis > tocopherol biosynthesis > 4-hydroxyphenylpyruvate dioxygenase (HPPD) (4):
- Dinv42661
- Dinv21956
- Dinv07089
- Dinv07706

Redox homeostasis > tocopherol biosynthesis > homogentisate phytyltransferase (VTE2/HPT) (3):
Dinv41221, Dinv16500, Dinv19556

Redox homeostasis > tocopherol biosynthesis > MPBQ-methyltransferase (VTE3) (3):
Dinv22494 Dinv32876 Dinv44596

Redox homeostasis > tocopherol biosynthesis > tocopherol cyclase (VTE1/TC) (1):
Dinv14245

Redox homeostasis > tocopherol biosynthesis > gamma-tocopherol methyltransferase (VTE4/TMT) (1):
- Dinv29122

Redox homeostasis > tocopherol biosynthesis > phytol kinase (VTE5) (3):
Dinv09649, Dinv28670, Dinv31276

Redox homeostasis > tocopherol biosynthesis > phytyl-phosphate kinase (VTE6) (1):
Dinv13365
